Fatty acid biosynthesis in Thermodesulfovibrio aggregans

Class: Lipid metabolism. Proteins placed by automatic annotation (unreviewed entries).

Member: beta-ketoacyl-[acyl-carrier-protein] synthase III (EC 2.3.1.180). Genes: fabH (TAGGR_3213, A0A0U9HTH8)
  malonyl-[ACP] + acetyl-CoA + H(+) = 3-oxobutanoyl-[ACP] + CO2 + CoA [RHEA:12080]
Member: 3-oxoacyl-[acyl-carrier-protein] reductase (EC 1.1.1.100). Genes: TAGGR_1952 (A0A0U9HNU5)
  a (3R)-hydroxyacyl-[ACP] + NADP(+) = a 3-oxoacyl-[ACP] + NADPH + H(+) [RHEA:17397]
Member: beta-ketoacyl-[acyl-carrier-protein] synthase I (EC 2.3.1.41); beta-ketoacyl-[acyl-carrier-protein] synthase II (EC 2.3.1.179). Genes: TAGGR_1950 (A0A0U9HNY9)
  a fatty acyl-[ACP] + malonyl-[ACP] + H(+) = a 3-oxoacyl-[ACP] + holo-[ACP] + CO2 [RHEA:22836]
  (9Z)-hexadecenoyl-[ACP] + malonyl-[ACP] + H(+) = 3-oxo-(11Z)-octadecenoyl-[ACP] + holo-[ACP] + CO2 [RHEA:55040]
Other members. Genes: acpP (TAGGR_1951, A0A0U9HVN7), TAGGR_3150 (A0A0U9HXI7)
